Citrate cycle (TCA cycle) - Haloquadratum walsbyi C23
KEGG pathway hwc00020
Organism: Haloquadratum walsbyi C23 (Prokaryotes > Archaea > Methanobacteriota > Haloquadratum)
The steps and any description are KEGG's general ones. This genome's genes are matched to them by orthology.
Class: Metabolism > Carbohydrate metabolism

The citrate cycle (TCA cycle, Krebs cycle) is an important aerobic pathway for the final steps of the oxidation of carbohydrates and fatty acids. The cycle starts with acetyl-CoA, the activated form of acetate, derived from glycolysis and pyruvate oxidation for carbohydrates and from beta oxidation of fatty acids. The two-carbon acetyl group in acetyl-CoA is transferred to the four-carbon compound of oxaloacetate to form the six-carbon compound of citrate. In a series of reactions two carbons in citrate are oxidized to CO2 and the reaction pathway supplies NADH for use in the oxidative phosphorylation and other metabolic processes. The pathway also supplies important precursor metabolites including 2-oxoglutarate. At the end of the cycle the remaining four-carbon part is transformed back to oxaloacetate. According to the genome sequence data, many organisms seem to lack genes for the full cycle, but contain genes for specific segments.

Citrate cycle (TCA cycle, Krebs cycle) (module M00009, complete in this genome)
1) Acetyl-CoA + Oxaloacetate <=> Citrate. Citrate + CoA <=> Acetyl-CoA + H2O + Oxaloacetate (R00351, EC 2.3.3.1, 2.3.3.5). Catalysed by citrate synthase: citZ (Hqrw_1411).
2) Citrate <=> Isocitrate. Citrate <=> cis-Aconitate + H2O (R01325, EC 4.2.1.3). Catalysed by aconitate hydratase: citB (Hqrw_3652). Then: Isocitrate <=> cis-Aconitate + H2O (R01900, EC 4.2.1.3). Catalysed by aconitate hydratase: citB. Alternatively: Citrate <=> Isocitrate (R01324, EC 4.2.1.3). Catalysed by aconitate hydratase: citB.
3) Isocitrate => 2-Oxoglutarate. Isocitrate + NADP+ <=> Oxalosuccinate + NADPH + H+ (R01899, EC 1.1.1.42). Catalysed by isocitrate dehydrogenase: icd (Hqrw_3774). Then: Oxalosuccinate <=> 2-Oxoglutarate + CO2 (R00268, EC 1.1.1.42). Catalysed by isocitrate dehydrogenase: icd. Alternatively: Isocitrate + NADP+ <=> 2-Oxoglutarate + CO2 + NADPH + H+ (R00267, EC 1.1.1.42). Catalysed by isocitrate dehydrogenase: icd.
4) 2-Oxoglutarate + Enzyme N6-(lipoyl)lysine => [Dihydrolipoyllysine-residue succinyltransferase] S-succinyldihydrolipoyllysine. Reaction R00621 then R03316 or R01700. No gene is listed for this step.
5) [Dihydrolipoyllysine-residue succinyltransferase] S-succinyldihydrolipoyllysine <=> Succinyl-CoA + Enzyme N6-(dihydrolipoyl)lysine. Reaction R02570. No gene is listed for this step.
6) Enzyme N6-(dihydrolipoyl)lysine <=> Enzyme N6-(lipoyl)lysine. Enzyme N6-(dihydrolipoyl)lysine + NAD+ <=> Enzyme N6-(lipoyl)lysine + NADH + H+ (R07618, EC 1.8.1.4). Catalysed by dihydrolipoyl dehydrogenase: Hqrw_1115.
Alternative to steps 4-5: 2-Oxoglutarate <=> Succinyl-CoA. 2 Reduced ferredoxin + Succinyl-CoA + CO2 + 2 H+ <=> 2 Oxidized ferredoxin + 2-Oxoglutarate + CoA (R01197, EC 1.2.7.11, 1.2.7.3). Catalysed by 2-oxoglutarate/2-oxoacid ferredoxin oxidoreductase subunit alpha: korA (Hqrw_1637); 2-oxoglutarate/2-oxoacid ferredoxin oxidoreductase subunit beta: korB (Hqrw_1636).
7) Succinyl-CoA <=> Succinate. ATP + Succinate + CoA <=> ADP + Orthophosphate + Succinyl-CoA (R00405, EC 6.2.1.5). Catalysed by succinyl-CoA synthetase alpha subunit: sucD (Hqrw_3250); succinyl-CoA synthetase beta subunit: sucC (Hqrw_3251).
8) Succinate <=> Fumarate. Quinone + Succinate <=> Hydroquinone + Fumarate (R02164, EC 1.3.5.1). Catalysed by succinate dehydrogenase flavoprotein subunit: sdhA2 (Hqrw_2732), sdhA1 (Hqrw_3508); succinate dehydrogenase iron-sulfur subunit: sdhB (Hqrw_3509); succinate dehydrogenase cytochrome b subunit: sdhC (Hqrw_3511); succinate dehydrogenase membrane anchor subunit: sdhD (Hqrw_3510).
9) Fumarate <=> (S)-Malate. (S)-Malate <=> Fumarate + H2O (R01082, EC 4.2.1.2). Catalysed by fumarate hydratase, class II: fumC (Hqrw_2768).
10) (S)-Malate <=> Oxaloacetate. (S)-Malate + NAD+ <=> Oxaloacetate + NADH + H+ (R00342, EC 1.1.1.37). Catalysed by malate dehydrogenase: mdh (Hqrw_3988).

Further reactions
Pyruvate <=> Acetyl-CoA. 2 Reduced ferredoxin + Acetyl-CoA + CO2 + 2 H+ <=> 2 Oxidized ferredoxin + Pyruvate + CoA (R01196, EC 1.2.7.1, 1.2.7.11). Catalysed by pyruvate ferredoxin oxidoreductase alpha subunit: porA (Hqrw_3880); pyruvate ferredoxin oxidoreductase beta subunit: porB (Hqrw_3879); 2-oxoglutarate/2-oxoacid ferredoxin oxidoreductase subunit alpha: korA; 2-oxoglutarate/2-oxoacid ferredoxin oxidoreductase subunit beta: korB.

Modules complete in this genome
Citrate cycle, first carbon oxidation, oxaloacetate => 2-oxoglutarate (M00010)
Citrate cycle, second carbon oxidation, 2-oxoglutarate => oxaloacetate (M00011)
Citrate cycle (TCA cycle, Krebs cycle) (M00009)
